Pyruvate metabolism in Pseudomonas cremoricolorata
Subsystem of KBase model GCF_000759535.1, a genome-scale metabolic model of Pseudomonas cremoricolorata. It holds 12 reactions and 13 genes.
The model file names no subsystems; reactions are grouped by the subsystem or pathway that their identifiers have in BiGG, VMH, KEGG or MetaCyc, so a group may be only a fragment of its pathway.

1. (S)-lactaldehyde:NAD+ oxidoreductase, EC 1.2.1.-, 1.2.1.21, 1.2.1.22
   H2O + NAD + L-Lactaldehyde ⇌ NADH + 2 H+ + L-Lactate  (cytosol)
   Genes: LK03_RS05335

2. (S)-Lactate:ferricytochrome-c 2-oxidoreductase, EC 1.1.2.3
   2 Cytochrome c3+ + L-Lactate ⇌ Pyruvate + 2 H+ + 2 Cytochrome c2+  (cytosol)
   Genes: LK03_RS02680

3. Pyruvate:oxygen 2-oxidoreductase (phosphorylating), EC 1.2.3.3
   O2 + Phosphate + Pyruvate + H+ → CO2 + H2O2 + Acetylphosphate  (cytosol)
   Genes: LK03_RS15815

4. (R)-Lactate:ferricytochrome-c 2-oxidoreductase, EC 1.1.2.4
   2 Cytochrome c3+ + D-Lactate ⇌ Pyruvate + 2 H+ + 2 Cytochrome c2+  (cytosol)
   Genes: LK03_RS11590

5. ATP:pyruvate,water phosphotransferase, EC 2.7.9.2
   H2O + ATP + Pyruvate → Phosphate + AMP + Phosphoenolpyruvate + 3 H+  (cytosol)
   Genes: LK03_RS12710

6. phosphate:oxaloacetate carboxy-lyase (adding phosphate;phosphoenolpyruvate-forming), EC 4.1.1.31
   Phosphate + Oxaloacetate + H+ ⇌ H2O + CO2 + Phosphoenolpyruvate  (cytosol)
   Genes: LK03_RS00910

7. (R)-Lactate:NAD+ oxidoreductase, EC 1.1.1.28
   NAD + D-Lactate ⇌ NADH + Pyruvate + H+  (cytosol)
   Genes: LK03_RS11590

8. (R)-S-Lactoylglutathione hydrolase, EC 3.1.2.6
   H2O + (R)-S-Lactoylglutathione → GSH + H+ + D-Lactate  (cytosol)
   Genes: LK03_RS14100

9. (R)-S-Lactoylglutathione methylglyoxal-lyase (isomerizing), EC 4.4.1.5
   (R)-S-Lactoylglutathione ⇌ GSH + 2-Oxopropanal  (cytosol)
   Genes: LK03_RS18330

10. acetyl-CoA:glyoxylate C-acetyltransferase (thioester-hydrolysing, carboxymethyl-forming), EC 2.3.3.9, 4.1.3.2
   H2O + Acetyl-CoA + Glyoxalate → CoA + H+ + L-Malate  (cytosol)
   Genes: LK03_RS03930

11. (S)-Malate:(acceptor) oxidoreductase, EC 1.1.5.4
   FAD + H+ + L-Malate ⇌ Oxaloacetate + FADH2  (cytosol)
   Genes: LK03_RS11890 and LK03_RS09320 and LK03_RS16895

12. (S)-Malate:NADP+ oxidoreductase(oxaloacetate-decarboxylating), EC 1.1.1.40
   NADP + L-Malate → NADPH + CO2 + Pyruvate  (cytosol)
   Genes: LK03_RS04580